Tricarboxylic acid cycle in Eubacterium ramulus

Class: Carbohydrate metabolism. Proteins placed by automatic annotation (unreviewed entries).

Sub-pathway: isocitrate from oxaloacetate
Step 1 of 2: citrate synthase (unknown stereospecificity) (EC 2.3.3.16); citrate (Si)-synthase (EC 2.3.3.1). Genes: LG34_09685 (A0A2V1JSK6)
  oxaloacetate + acetyl-CoA + H2O = citrate + CoA + H(+) [RHEA:16845]

Not placed at a step:
Other members. Genes: LG34_07900 (A0A2V1JPE3)
